Protein modification > glycosylation > N-linked glycosylation > dolichol-phosphate-linked oligosaccharide precursor assembly > alpha-1,3-glucosyltransferase (ALG8)
Chara braunii, MapMan bin assignment (PLAZA 5.0)

Identifier: 18.1.1.4.10
Parent bin: Protein modification > glycosylation > N-linked glycosylation > dolichol-phosphate-linked oligosaccharide precursor assembly

Genes assigned to this bin (1):
- CBR_g3471
